Organism: Anaerobacillus alkalidiazotrophicus. Proteins placed by automatic annotation (unreviewed entries).

Sub-pathway: D-alanine from L-alanine
Step 1 of 1: alanine racemase (EC 5.1.1.1). Genes: BKP45_02010 (A0A1S2M9W4)
  L-alanine = D-alanine [RHEA:20249]

Pathway: D-alanine biosynthesis (amino-acid biosynthesis) in Anaerobacillus alkalidiazotrophicus.
